Thiamine metabolism - Corynebacterium provencense
KEGG pathway cpre00730
Organism: Corynebacterium provencense (Prokaryotes > Bacteria > Actinomycetota > Corynebacterium)
Derived from the reference map by orthology, which does not show that the pathway is active here.
Class: Metabolism > Metabolism of cofactors and vitamins

Thiamine salvage pathway, HMP/HET => TMP (module M00899, complete in this genome):
(1) 5-(2-Hydroxyethyl)-4-methylthiazole => 4-Methyl-5-(2-phosphooxyethyl)thiazole. ATP + 5-(2-Hydroxyethyl)-4-methylthiazole <=> ADP + 4-Methyl-5-(2-phosphooxyethyl)thiazole (R04448, EC 2.7.1.50). Catalysed by hydroxyethylthiazole kinase: thiM (Csp1_01900).
(2) New starting compound: 4-Amino-5-hydroxymethyl-2-methylpyrimidine => 4-Amino-2-methyl-5-(phosphooxymethyl)pyrimidine. ATP + 4-Amino-5-hydroxymethyl-2-methylpyrimidine <=> ADP + 4-Amino-2-methyl-5-(phosphooxymethyl)pyrimidine (R03471, EC 2.7.1.49). Catalysed by hydroxymethylpyrimidine/phosphomethylpyrimidine kinase: thiD (Csp1_14750).
(3) 4-Amino-2-methyl-5-(phosphooxymethyl)pyrimidine => 4-Amino-5-hydroxymethyl-2-methylpyrimidine diphosphate. ATP + 4-Amino-2-methyl-5-(phosphooxymethyl)pyrimidine <=> ADP + 4-Amino-5-hydroxymethyl-2-methylpyrimidine diphosphate (R04509, EC 2.7.4.7). Catalysed by hydroxymethylpyrimidine/phosphomethylpyrimidine kinase: thiD.
(4) 4-Amino-5-hydroxymethyl-2-methylpyrimidine diphosphate + 4-Methyl-5-(2-phosphooxyethyl)thiazole => Thiamin monophosphate. 4-Amino-5-hydroxymethyl-2-methylpyrimidine diphosphate + 4-Methyl-5-(2-phosphooxyethyl)thiazole <=> Diphosphate + Thiamin monophosphate (R03223, EC 2.5.1.3). Catalysed by thiamine-phosphate pyrophosphorylase: thiE (Csp1_17020).

Thiamine biosynthesis, prokaryotes, AIR (+ DXP/glycine) => TMP/TPP (module M00895, partly present):
(1) Sulfur-carrier protein => Adenylyl-[sulfur-carrier protein]. Reaction R07459. No gene is listed for this step.
(2) Adenylyl-[sulfur-carrier protein] => Thiocarboxy-[sulfur-carrier protein]. Reaction R07461. No gene is listed for this step.
(3) New starting compound: Glycine => Iminoglycine. Glycine + Oxygen <=> Iminoglycine + Hydrogen peroxide (R07463, EC 1.4.3.19). Catalysed by glycine oxidase: hcnC (Csp1_17030).
(4) 1-Deoxy-D-xylulose 5-phosphate + Iminoglycine + Thiocarboxy-[sulfur-carrier protein] => 2-[(2R,5Z)-2-Carboxy-4-methylthiazol-5(2H)-ylidene]ethyl phosphate. 1-Deoxy-D-xylulose 5-phosphate + Iminoglycine + Thiocarboxy-[sulfur-carrier protein] <=> 2-[(2R,5Z)-2-Carboxy-4-methylthiazol-5(2H)-ylidene]ethyl phosphate + Sulfur-carrier protein + 2 H2O (R10247, EC 2.8.1.10). Catalysed by thiazole synthase: thiG (Csp1_17050).
(5) 2-[(2R,5Z)-2-Carboxy-4-methylthiazol-5(2H)-ylidene]ethyl phosphate => 2-(2-Carboxy-4-methylthiazol-5-yl)ethyl phosphate. Reaction R09977. No gene is listed for this step.
(6) New starting compound: Aminoimidazole ribotide => 4-Amino-2-methyl-5-(phosphooxymethyl)pyrimidine. Aminoimidazole ribotide + S-Adenosyl-L-methionine <=> 4-Amino-2-methyl-5-(phosphooxymethyl)pyrimidine + 5'-Deoxyadenosine + L-Methionine + Formate + CO (R03472, EC 4.1.99.17). Catalysed by phosphomethylpyrimidine synthase: thiC (Csp1_01430).
(7) 4-Amino-2-methyl-5-(phosphooxymethyl)pyrimidine => 4-Amino-5-hydroxymethyl-2-methylpyrimidine diphosphate. Reaction R04509 (thiD), as in step 3 of module M00899.
(8) 4-Amino-5-hydroxymethyl-2-methylpyrimidine diphosphate + 2-(2-Carboxy-4-methylthiazol-5-yl)ethyl phosphate => Thiamin monophosphate. 4-Amino-5-hydroxymethyl-2-methylpyrimidine diphosphate + 2-(2-Carboxy-4-methylthiazol-5-yl)ethyl phosphate <=> Thiamin monophosphate + Diphosphate + CO2 (R10712, EC 2.5.1.3). Catalysed by thiamine-phosphate pyrophosphorylase: thiE.
(9) Thiamin monophosphate => Thiamin diphosphate. ATP + Thiamin monophosphate <=> ADP + Thiamin diphosphate (R00617, EC 2.7.4.16). Catalysed by thiamine-monophosphate kinase: thiL (Csp1_11200).

Further reactions:
- Thiamin monophosphate => Thiamine. Thiamin monophosphate + H2O <=> Thiamine + Orthophosphate (R02135, EC 3.1.3.1, 3.1.3.100). Catalysed by alkaline phosphatase: phoA (Csp1_01860); ribosome biogenesis GTPase / thiamine phosphate phosphatase: rsgA (Csp1_07970).
- Thiamin diphosphate => Thiamin monophosphate. Thiamin diphosphate + H2O <=> Thiamin monophosphate + Orthophosphate (R00615, EC 3.6.1.-). Catalysed by ribosome biogenesis GTPase / thiamine phosphate phosphatase: rsgA.
- Thiamin diphosphate => Thiamin triphosphate. Thiamin diphosphate + ADP <=> Thiamin triphosphate + AMP (R11319, EC 2.7.4.3). Catalysed by adenylate kinase: adk (Csp1_06460).
- Thiamine => 4-Amino-5-hydroxymethyl-2-methylpyrimidine + 5-(2-Hydroxyethyl)-4-methylthiazole. Thiamine + H2O <=> 4-Amino-5-hydroxymethyl-2-methylpyrimidine + 5-(2-Hydroxyethyl)-4-methylthiazole + H+ (R02133, EC 3.5.99.2). Catalysed by thiaminase (transcriptional activator TenA): tenA (Csp1_08720).
- 4-Amino-5-aminomethyl-2-methylpyrimidine => 4-Amino-5-hydroxymethyl-2-methylpyrimidine. 4-Amino-5-aminomethyl-2-methylpyrimidine + H2O <=> 4-Amino-5-hydroxymethyl-2-methylpyrimidine + Ammonia (R09993, EC 3.5.99.2). Catalysed by thiaminase (transcriptional activator TenA): tenA.
- D-Glyceraldehyde 3-phosphate + Pyruvate => 1-Deoxy-D-xylulose 5-phosphate. Pyruvate + D-Glyceraldehyde 3-phosphate <=> 1-Deoxy-D-xylulose 5-phosphate + CO2 (R05636, EC 2.2.1.7). Catalysed by 1-deoxy-D-xylulose-5-phosphate synthase: dxs (Csp1_12790).
- [Enzyme]-cysteine + L-Cysteine => [Enzyme]-S-sulfanylcysteine. [Enzyme]-cysteine + L-Cysteine <=> [Enzyme]-S-sulfanylcysteine + L-Alanine (R07460, EC 2.8.1.7). Catalysed by cysteine desulfurase: iscS (Csp1_10500).

Modules complete in this genome:
- Thiamine salvage pathway, HMP/HET => TMP (M00899)
